Riboflavin biosynthesis in Chryseobacterium formosense

Class: Cofactor biosynthesis. Proteins placed by automatic annotation (unreviewed entries).

Sub-pathway: 2-hydroxy-3-oxobutyl phosphate from D-ribulose 5-phosphate
Step 1 of 1: 3,4-dihydroxy-2-butanone-4-phosphate synthase (EC 4.1.99.12). Genes: ribB (IX39_02315, A0A085Z507)
  D-ribulose 5-phosphate = (2S)-2-hydroxy-3-oxobutyl phosphate + formate + H(+) [RHEA:18457]

Sub-pathway: 5-amino-6-(D-ribitylamino)uracil from GTP
Step 2 of 4: diaminohydroxyphosphoribosylaminopyrimidine deaminase (EC 3.5.4.26); 5-amino-6-(5-phosphoribosylamino)uracil reductase (EC 1.1.1.193). Genes: IX39_04315 (A0A085Z622)
  2,5-diamino-6-hydroxy-4-(5-phosphoribosylamino)-pyrimidine + H2O + H(+) = 5-amino-6-(5-phospho-D-ribosylamino)uracil + NH4(+) [RHEA:21868]
  5-amino-6-(5-phospho-D-ribitylamino)uracil + NADP(+) = 5-amino-6-(5-phospho-D-ribosylamino)uracil + NADPH + H(+) [RHEA:17845]

Sub-pathway: riboflavin from 2-hydroxy-3-oxobutyl phosphate and 5-amino-6-(D-ribitylamino)uracil
Step 1 of 2: 6,7-dimethyl-8-ribityllumazine synthase (EC 2.5.1.78). Genes: ribH (IX39_13825, A0A085Z246)
  (2S)-2-hydroxy-3-oxobutyl phosphate + 5-amino-6-(D-ribitylamino)uracil = 6,7-dimethyl-8-(1-D-ribityl)lumazine + phosphate + 2 H2O + H(+) [RHEA:26152]
